Organism: Ziziphus jujuba
Source: PlantRegMap
Method: promoter motif matches that lie in conserved elements or pass the FunTFBS conservation filter

Targets with a functional binding site (FunTFBS) (108):
LOC107403388, LOC107403495, LOC107403598, LOC107403850, LOC107404717, LOC107405023, LOC107405310, LOC107405772, LOC107406408, LOC107406411, LOC107407364, LOC107408013, LOC107410237, LOC107410266, LOC107410844, LOC107411783, LOC107412647, LOC107413136, LOC107413423, LOC107413524, LOC107413664, LOC107413727, LOC107413968, LOC107414580, LOC107415069,
LOC107415285, LOC107416012, LOC107416155, LOC107416253, LOC107417069, LOC107417353, LOC107417610, LOC107417809, LOC107417915, LOC107418022, LOC107418084, LOC107418365, LOC107418776, LOC107419004, LOC107419218, LOC107419261, LOC107419789, LOC107419965, LOC107420056, LOC107420693, LOC107420739, LOC107420784, LOC107420785, LOC107421097, LOC107421258,
LOC107421293, LOC107421586, LOC107421608, LOC107423040, LOC107423113, LOC107423584, LOC107423711, LOC107424705, LOC107425089, LOC107425162, LOC107425486, LOC107425884, LOC107425989, LOC107426017, LOC107426740, LOC107426777, LOC107426850, LOC107426952, LOC107427049, LOC107427211, LOC107427577, LOC107428193, LOC107428950, LOC107429065, LOC107429490,
LOC107429592, LOC107429605, LOC107429672, LOC107429894, LOC107429935, LOC107430252, LOC107430554, LOC107430630, LOC107430748, LOC107431119, LOC107431163, LOC107431559, LOC107431610, LOC107431962, LOC107432128, LOC107432184, LOC107432265, LOC107432817, LOC107432976, LOC107433937, LOC107434460, LOC107434666, LOC107434918, LOC107434926, LOC107434956,
LOC107435096, LOC107435215, LOC107435217, LOC107435566, LOC107435641, LOC107435757, LOC107435774, LOC107435997

Targets with a motif in a conserved element (194):
LOC107403364 LOC107403537 LOC107403540 LOC107403721 LOC107403904 LOC107403922 LOC107403959 LOC107403991 LOC107404102 LOC107404119 LOC107404180 LOC107404193 LOC107404242 LOC107404304 LOC107404473 LOC107404624 LOC107404626 LOC107404675 LOC107404772 LOC107404778 LOC107404829 LOC107405398 LOC107405435 LOC107405570 LOC107405573
LOC107405618 LOC107405698 LOC107405849 LOC107406026 LOC107406907 LOC107407000 LOC107407001 LOC107407180 LOC107407365 LOC107407479 LOC107407485 LOC107407989 LOC107408212 LOC107409090 LOC107409998 LOC107410828 LOC107410845 LOC107411166 LOC107411193 LOC107411553 LOC107411562 LOC107412177 LOC107412353 LOC107412774 LOC107412816
LOC107412855 LOC107412857 LOC107413159 LOC107413532 LOC107413533 LOC107413546 LOC107413728 LOC107413944 LOC107414024 LOC107414045 LOC107414281 LOC107414453 LOC107414567 LOC107415149 LOC107415292 LOC107415380 LOC107415489 LOC107415973 LOC107416040 LOC107416268 LOC107416516 LOC107416575 LOC107416578 LOC107416767 LOC107416999
LOC107417062 LOC107417160 LOC107417243 LOC107417366 LOC107417913 LOC107418252 LOC107418289 LOC107419280 LOC107419283 LOC107419936 LOC107420002 LOC107420005 LOC107420276 LOC107420289 LOC107420418 LOC107420489 LOC107420499 LOC107420715 LOC107420720 LOC107420761 LOC107420964 LOC107421124 LOC107421189 LOC107421275 LOC107421726
LOC107421867 LOC107422093 LOC107422100 LOC107422145 LOC107422581 LOC107422596 LOC107422617 LOC107422794 LOC107423141 LOC107423233 LOC107423325 LOC107423909 LOC107423993 LOC107424020 LOC107424170 LOC107424237 LOC107424351 LOC107424505 LOC107424675 LOC107424754 LOC107424811 LOC107424930 LOC107425001 LOC107425025 LOC107425198
LOC107425705 LOC107425748 LOC107426003 LOC107426206 LOC107426319 LOC107426548 LOC107426571 LOC107426584 LOC107426729 LOC107426778 LOC107426983 LOC107426997 LOC107427320 LOC107427323 LOC107427324 LOC107427357 LOC107427772 LOC107428003 LOC107428023 LOC107428478 LOC107428606 LOC107428678 LOC107428687 LOC107428837 LOC107428907
LOC107429332 LOC107429854 LOC107429914 LOC107430006 LOC107430409 LOC107430753 LOC107430836 LOC107430937 LOC107431019 LOC107431390 LOC107431727 LOC107431746 LOC107431775 LOC107431830 LOC107432017 LOC107432186 LOC107432301 LOC107432330 LOC107432343 LOC107432355 LOC107432392 LOC107432602 LOC107432669 LOC107432832 LOC107432940
LOC107432943 LOC107432959 LOC107433002 LOC107433122 LOC107433174 LOC107433670 LOC107433847 LOC107433930 LOC107434185 LOC107434878 LOC107434917 LOC107434955 LOC107435098 LOC107435192 LOC107435968 TRNAH-GUG TRNAI-GAU TRNAS-AGA TRNAT-UGU

Regulon: LOC107404531 targets
Product: transcription factor BIM2
